MapMan bin: Cell wall organisation > hemicellulose > xylan > biosynthesis > glucuronosyltransferase activities > glucuronosyltransferase (GUX)
Species: Marchantia polymorpha
Database: MapMan bin assignment (PLAZA 5.0)
Identifier: 21.2.2.1.2.1
Parent bin: Cell wall organisation > hemicellulose > xylan > biosynthesis > glucuronosyltransferase activities

Genes assigned to this bin (1):
- Mapoly0120s0025
